L-tryptophan biosynthesis in Mixta gaviniae

Class: Amino-acid biosynthesis. Proteins placed by automatic annotation (unreviewed entries).

Sub-pathway: L-tryptophan from chorismate
Step 1 of 5: anthranilate synthase (EC 4.1.3.27). Genes: C2E15_11325 (A0A1X1D769)
  chorismate + L-glutamine = anthranilate + pyruvate + L-glutamate + H(+) [RHEA:21732]
Step 2 of 5: anthranilate phosphoribosyltransferase (EC 2.4.2.18). Genes: trpD (C2E15_11335, A0A2L0IGC5)
  N-(5-phospho-beta-D-ribosyl)anthranilate + diphosphate = 5-phospho-alpha-D-ribose 1-diphosphate + anthranilate [RHEA:11768]
Step 4 of 5: indole-3-glycerol-phosphate synthase (EC 4.1.1.48); phosphoribosylanthranilate isomerase (EC 5.3.1.24). Genes: trpF (C2E15_11340, A0A2L0IG88)
  1-(2-carboxyphenylamino)-1-deoxy-D-ribulose 5-phosphate + H(+) = (1S,2R)-1-C-(indol-3-yl)glycerol 3-phosphate + CO2 + H2O [RHEA:23476]
  N-(5-phospho-beta-D-ribosyl)anthranilate = 1-(2-carboxyphenylamino)-1-deoxy-D-ribulose 5-phosphate [RHEA:21540]
Step 5 of 5: tryptophan synthase (EC 4.2.1.20). Genes: trpB (C2E15_11345, A0A1X1DJ42)
  (1S,2R)-1-C-(indol-3-yl)glycerol 3-phosphate + L-serine = D-glyceraldehyde 3-phosphate + L-tryptophan + H2O [RHEA:10532]
